MapMan bin: Redox homeostasis > thiol-based redox regulation > thioredoxin activities > Y-type thioredoxin
Species: Pisum sativum
Database: MapMan bin assignment (PLAZA 5.0)
Identifier: 10.4.3.6
Parent bin: Redox homeostasis > thiol-based redox regulation > thioredoxin activities

Genes assigned to this bin (1):
- Psat1g027360
